A KEGG organism pathway
Organism: Pseudomonas aeruginosa SCV20265 (Prokaryotes > Bacteria > other Gammaproteobacteria > Pseudomonas)
The steps and any description are KEGG's general ones. This genome's genes are matched to them by orthology.

Reaction sequence 1
Step 1: L-Glutamate => gamma-L-Glutamyl-L-cysteine. ATP + L-Glutamate + L-Cysteine <=> ADP + Orthophosphate + gamma-L-Glutamyl-L-cysteine (R00894, EC 6.3.2.2). Catalysed by glutamate---cysteine ligase: SCV20265_5923; glutamate---cysteine ligase / carboxylate-amine ligase: SCV20265_3194.
Step 2: gamma-L-Glutamyl-L-cysteine => Glutathione. ATP + gamma-L-Glutamyl-L-cysteine + Glycine <=> ADP + Orthophosphate + Glutathione (R00497, EC 6.3.2.3). Catalysed by glutathione synthase: SCV20265_0424.

Further reactions
- 5-Oxoproline => L-Glutamate. ATP + 5-Oxoproline + 2 H2O <=> ADP + Orthophosphate + L-Glutamate (R00251, EC 3.5.2.9). Catalysed by 5-oxoprolinase (ATP-hydrolysing) subunit A: SCV20265_0516, SCV20265_3278, SCV20265_5139; 5-oxoprolinase (ATP-hydrolysing) subunit B: SCV20265_3279, SCV20265_5138; 5-oxoprolinase (ATP-hydrolysing) subunit C: SCV20265_3280, SCV20265_5137.
- Glutathione => Glutathione disulfide. Hydrogen peroxide + 2 Glutathione <=> Glutathione disulfide + 2 H2O (R00274, EC 1.11.1.9). Catalysed by glutathione peroxidase: SCV20265_2284, SCV20265_4126, SCV20265_4690.
- Glutathione => Cys-Gly + L-Glutamate. Glutathione + H2O <=> Cys-Gly + L-Glutamate (R00494, EC 3.4.19.13). Catalysed by gamma-glutamyltranspeptidase / glutathione hydrolase: SCV20265_0169, SCV20265_0376, SCV20265_4072.
- Cys-Gly => Glycine + L-Cysteine. Cys-Gly + H2O <=> L-Cysteine + Glycine (R00899, EC 3.4.11.1, 3.4.11.2). Catalysed by leucyl aminopeptidase: SCV20265_1167; aminopeptidase N: SCV20265_1965.
- Glutathione + L-Amino acid => (5-L-Glutamyl)-L-amino acid + Cys-Gly. Glutathione + L-Amino acid <=> Cys-Gly + (5-L-Glutamyl)-L-amino acid (R01262, EC 2.3.2.2). Catalysed by gamma-glutamyltranspeptidase / glutathione hydrolase: SCV20265_0169, SCV20265_0376, SCV20265_4072.
- RX + Glutathione => R-S-Glutathione. RX + Glutathione <=> Halide + R-S-Glutathione (R03522, EC 2.5.1.18). Catalysed by glutathione S-transferase: SCV20265_0497, SCV20265_2011, SCV20265_2289, SCV20265_2412, SCV20265_3505, SCV20265_3756, SCV20265_3956, SCV20265_4975.
- R-S-Glutathione => R-S-Cysteinylglycine + L-Glutamate. R-S-Glutathione + H2O <=> R-S-Cysteinylglycine + L-Glutamate (R03916, EC 2.3.2.2). Catalysed by gamma-glutamyltranspeptidase / glutathione hydrolase: SCV20265_0169, SCV20265_0376, SCV20265_4072.
- R-S-Cysteinylglycine => S-Substituted L-cysteine + Glycine. R-S-Cysteinylglycine + H2O <=> S-Substituted L-cysteine + Glycine (R04951, EC 3.4.11.1, 3.4.11.2). Catalysed by leucyl aminopeptidase: SCV20265_1167; aminopeptidase N: SCV20265_1965.
- NADP+ => NADPH. Isocitrate + NADP+ <=> 2-Oxoglutarate + CO2 + NADPH + H+ (R00267, EC 1.1.1.42). Catalysed by isocitrate dehydrogenase: SCV20265_2629, SCV20265_2630.
- NADP+ => NADPH. 6-Phospho-D-gluconate + NADP+ <=> 6-Phospho-2-dehydro-D-gluconate + NADPH + H+ (R02034, EC 1.1.1.43). Catalysed by phosphogluconate 2-dehydrogenase: SCV20265_3062.
- NADP+ => NADPH. beta-D-Glucose 6-phosphate + NADP+ <=> D-Glucono-1,5-lactone 6-phosphate + NADPH + H+ (R02736, EC 1.1.1.363, 1.1.1.49). Catalysed by glucose-6-phosphate 1-dehydrogenase: SCV20265_1876, SCV20265_6171.
- L-Ornithine => Putrescine. L-Ornithine <=> Putrescine + CO2 (R00670, EC 4.1.1.17). Catalysed by ornithine decarboxylase: SCV20265_5147.
- Putrescine => Spermidine. S-Adenosylmethioninamine + Putrescine <=> 5'-Methylthioadenosine + Spermidine (R01920, EC 2.5.1.16). Catalysed by spermidine synthase: SCV20265_3723, SCV20265_5429.
- Cadaverine => Aminopropylcadaverine. S-Adenosylmethioninamine + Cadaverine <=> 5'-Methylthioadenosine + Aminopropylcadaverine (R08359, EC 2.5.1.16). Catalysed by spermidine synthase: SCV20265_3723, SCV20265_5429.

Compounds on the reference map, across all species
NADPH; NADP+; Acetyl-CoA; L-Glutamate; Glycine; Glutathione; Ascorbate; L-Ornithine; L-Cysteine; Glutathione disulfide; Putrescine; L-Amino acid; Spermidine; gamma-L-Glutamyl-L-cysteine; Spermine; RX; Cys-Gly; Cadaverine; 5-Oxoproline; Trypanothione; R-S-Glutathione; Trypanothione disulfide; Bis-gamma-glutamylcystine; (5-L-Glutamyl)-L-amino acid; Dehydroascorbate; S-Substituted L-cysteine; S-Substituted N-acetyl-L-cysteine; R-S-Cysteinylglycine; Glutathionylspermidine; Glutathionylspermine; Bis(glutathionyl)spermine; Bis(glutathionyl)spermine disulfide; Aminopropylcadaverine; Glutathionylaminopropylcadaverine; Homotrypanothione; Homotrypanothione disulfide; Tryparedoxin; Tryparedoxin disulfide

This pathway is Glutathione metabolism - Pseudomonas aeruginosa SCV20265.
KEGG pathway paes00480
Class: Metabolism > Metabolism of other amino acids

Modules complete in this genome
- Glutathione biosynthesis, glutamate => glutathione (M00118)

Related pathways
- Arginine biosynthesis; Alanine, aspartate and glutamate metabolism; Cysteine and methionine metabolism; Taurine and hypotaurine metabolism; Cyanoamino acid metabolism
